A KEGG organism pathway
Organism: Limnobaculum parvum (Prokaryotes > Bacteria > Enterobacteria > Limnobaculum)
Projected from a reference pathway through KEGG orthologs, so not all of it need apply to this organism.

Reactions
* Hydrogen selenide => Selenophosphoric acid. ATP + Hydrogen selenide + H2O <=> AMP + Selenophosphoric acid + Orthophosphate (R03595, EC 2.7.9.3). Catalysed by selenide, water dikinase: HYN51_00145.
* L-Seryl-tRNA(Sec) + Selenophosphoric acid => L-Selenocysteinyl-tRNA(Sec). L-Seryl-tRNA(Sec) + Selenophosphoric acid <=> L-Selenocysteinyl-tRNA(Sec) + Orthophosphate (R08219, EC 2.9.1.1). Catalysed by L-seryl-tRNA(Ser) seleniumtransferase: HYN51_09230.
* Selenate => Adenylyl selenate. ATP + Selenate <=> Diphosphate + Adenylyl selenate (R04929, EC 2.7.7.4). Catalysed by sulfate adenylyltransferase subunit 1: HYN51_03805; sulfate adenylyltransferase subunit 2: HYN51_03810.
* L-Selenocysteine => L-Selenocystathionine. O-Phosphorylhomoserine + L-Selenocysteine <=> L-Selenocystathionine + Orthophosphate (R04944, EC 2.5.1.48). Catalysed by cystathionine gamma-synthase: HYN51_10975.
* L-Selenocystathionine => Selenohomocysteine. L-Selenocystathionine + H2O <=> Selenohomocysteine + Ammonia + Pyruvate (R04941, EC 4.4.1.13). Catalysed by cysteine-S-conjugate beta-lyase: metC (HYN51_15425); cysteine-S-conjugate beta-lyase: HYN51_02270, HYN51_13735.
* Selenohomocysteine => L-Selenomethionine. Selenohomocysteine + 5-Methyltetrahydropteroyltri-L-glutamate <=> L-Selenomethionine + Tetrahydropteroyltri-L-glutamate (R09365, EC 2.1.1.13). Catalysed by 5-methyltetrahydrofolate--homocysteine methyltransferase: HYN51_07895.
* L-Selenomethionine => Selenomethionyl-tRNA(Met). ATP + L-Selenomethionine + tRNA(Met) <=> AMP + Diphosphate + Selenomethionyl-tRNA(Met) (R04773, EC 6.1.1.10). Catalysed by methionyl-tRNA synthetase: metG (HYN51_15765).
* L-Selenocysteine => L-Selenocystathionine. O-Succinyl-L-homoserine + L-Selenocysteine <=> L-Selenocystathionine + Succinate (R04946, EC 2.5.1.48). Catalysed by cystathionine gamma-synthase: HYN51_10975.
* Selenite => Hydrogen selenide. Hydrogen selenide + 3 NADP+ + 3 H2O <=> Selenite + 3 NADPH + 5 H+ (R03596, EC 1.8.1.9). Catalysed by thioredoxin reductase (NADPH): trxB (HYN51_15965).
* Methylselenic acid => Methaneselenol. 2 NADPH + 2 H+ + Methylselenic acid <=> 2 NADP+ + 2 H2O + Methaneselenol (R09372, EC 1.8.1.9). Catalysed by thioredoxin reductase (NADPH): trxB.

This pathway is Selenocompound metabolism - Limnobaculum parvum.
KEGG pathway lpv00450
Class: Metabolism > Metabolism of other amino acids
